Other glycan degradation - Terrabacter sp. C0L_2
KEGG pathway ted00511
Organism: Terrabacter sp. C0L_2 (Prokaryotes > Bacteria > Actinomycetota > Terrabacter)
Derived from the reference map by orthology, which does not show that the pathway is active here.
Class: Metabolism > Glycan biosynthesis and metabolism

Genes
* U5C87_03665: hypothetical protein [K01191; EC 3.2.1.24]
